Iron-sulfur cluster biosynthesis in Pedobacter chinensis

Class: Cofactor biosynthesis. Proteins placed by automatic annotation (unreviewed entries).

Member: cysteine desulfurase (EC 2.8.1.7). Genes: iscS (DU508_04715, A0A369Q0H6)
  (sulfur carrier)-H + L-cysteine = (sulfur carrier)-SH + L-alanine [RHEA:43892]
